N(7)-methylguanine-tRNA biosynthesis in Myroides albus

Class: tRNA modification. Proteins placed by automatic annotation (unreviewed entries).

Member: tRNA (guanine(46)-N(7))-methyltransferase (EC 2.1.1.33). Genes: trmB (GJV76_11030, A0A6I3LLD4)
  guanosine(46) in tRNA + S-adenosyl-L-methionine = N(7)-methylguanosine(46) in tRNA + S-adenosyl-L-homocysteine [RHEA:42708]
